Organism: Rattus norvegicus (translated from human by orthology)

Regulation collected from pathway and interaction resources:
Signalling regulators without a cited paper, each activates [this gene product]: Vrk3 [PhosphoNetworks, Wang]
Binding partners, no direction known: Eed [BioGRID, HINT, HPRD, HuRI, IntAct, Lit-BM-17; PMID 9566901, 33514705, 33961781, 36351927, 9584197, 20211142, 19026780, 19026781, 27705803]

Target: Ezh1
Identifier: F1LZH3